AGORA2 Muricomes intestini DSM 29489, a genome-scale metabolic model of Muricomes intestini DSM 29489: subsystems with one or two reactions
Reactions are grouped by the subsystem they have in other AGORA2 strains.

- D-arabino-6-Phospho-hex-3-ulose <-> D-Fructose 6-phosphate in the cytoplasm. 6-phospho-3-hexuloisomerase (EC 5.3.1.27), encoded by Muricomes_intestini_DSM_29489__.RAST.CDS.2545 or Muricomes_intestini_DSM_29489__.RAST.CDS.2391 or Muricomes_intestini_DSM_29489__.RAST.CDS.1005.
Subsystem: Methane metabolism

- Arabinotriose + 2 H2O -> 3 L-arabinose in the extracellular. arabinotriose arabinosidase (EC 3.2.1.55), encoded by Muricomes_intestini_DSM_29489__.RAST.CDS.630.
- H2O + Raffinose -> D-Fructose + Melibiose in the cytoplasm. raffinose hydrolyzing enzyme (EC 3.2.1.26), encoded by Muricomes_intestini_DSM_29489__.RAST.CDS.618.
Subsystem: Plant polysaccharide degradation

- ADP [cytoplasm] + 4 H+ [extracellular] + phosphate [cytoplasm] -> ATP [cytoplasm] + H2O [cytoplasm] + 3 H+ [cytoplasm]. ATP synthase (four protons for one ATP) (EC 3.6.3.14), encoded by unknown gene and (Muricomes_intestini_DSM_29489__.RAST.CDS.3396 or Muricomes_intestini_DSM_29489__.RAST.CDS.1772) and Muricomes_intestini_DSM_29489__.RAST.CDS.1775 and Muricomes_intestini_DSM_29489__.RAST.CDS.1773 and unknown genes and Muricomes_intestini_DSM_29489__.RAST.CDS.1776 and Muricomes_intestini_DSM_29489__.RAST.CDS.1774 and unknown gene.
Subsystem: Respiration

- Holocarboxylase (biotin covalent bound to Lys residue of apoC) + ATP + Bicarbonate -> ADP + Carboxybiotin-carboxyl-carrier protein + H+ + phosphate in the cytoplasm. biotin-carboxyl-carrier-protein:carbon-dioxide ligase (ADP-forming), encoded by Muricomes_intestini_DSM_29489__.RAST.CDS.1964 and Muricomes_intestini_DSM_29489__.RAST.CDS.1962 and unknown gene and Muricomes_intestini_DSM_29489__.RAST.CDS.1811.
- S-Adenosyl-L-methionine + Dethiobiotin + Sulfur -> Biotin + 5-Deoxyadenosine + H+ + L-methionine in the cytoplasm. Biotin synthase (EC 2.8.1.6), encoded by Muricomes_intestini_DSM_29489__.RAST.CDS.2103.
Subsystem: Biotin metabolism

- dTTP + D-Glucose 1-phosphate + H+ -> dTDP-glucose(2-) + Diphosphate in the cytoplasm. Glucose-1-Phosphate Thymidylyltransferase (EC 2.7.7.24), encoded by Muricomes_intestini_DSM_29489__.RAST.CDS.1108.
- dTDP-glucose(2-) -> dTDP-4-dehydro-6-deoxy-alpha-D-glucose(2-) + H2O in the cytoplasm. DTDPglucose 4, 6-Dehydratase (EC 4.2.1.46), encoded by Muricomes_intestini_DSM_29489__.RAST.CDS.2874 or Muricomes_intestini_DSM_29489__.RAST.CDS.1098 or Muricomes_intestini_DSM_29489__.RAST.CDS.1107.
Subsystem: Nucleotide sugar metabolism

- D-Galactarate -> 5-Dehydro-4-deoxy-D-glucarate + H2O in the cytoplasm. galactarate dehydratase (EC 4.2.1.42), encoded by Muricomes_intestini_DSM_29489__.RAST.CDS.2444.
Subsystem: Ascorbate and aldarate metabolism

- ATP + L-glutamate + tRNA (Glu) -> AMP + L-Glutamyl-tRNA(Glu) + Diphosphate in the cytoplasm. Glutamyl-tRNA synthetase (EC 6.1.1.17), encoded by Muricomes_intestini_DSM_29489__.RAST.CDS.2848.
Subsystem: tRNA Charging

- GTP + H2O -> 7,8-dihydroneopterin 3-triphosphate(4-) + Formate + H+ in the cytoplasm. GTP Cyclohydrolase I (EC 3.5.4.16), encoded by Muricomes_intestini_DSM_29489__.RAST.CDS.1723.
Subsystem: Tetrahydrobiopterin metabolism

- Isopentenyl diphosphate <-> Dimethylallyl diphosphate in the cytoplasm. Isopentenyl-Diphosphate D-Isomerase (EC 5.3.3.2), encoded by Muricomes_intestini_DSM_29489__.RAST.CDS.1890.
Subsystem: Squalene and cholesterol synthesis

- 16 ATP + 8 Reduced ferredoxin + 16 H2O + 2 Nitrogen -> 16 ADP + 8 Oxidized ferredoxin + 2 Hydrogen + 12 H+ + 4 Ammonium + 16 phosphate in the cytoplasm. Nitrogenase (EC 1.19.6.1), encoded by Muricomes_intestini_DSM_29489__.RAST.CDS.1419 or Muricomes_intestini_DSM_29489__.RAST.CDS.1418 or Muricomes_intestini_DSM_29489__.RAST.CDS.1422.
Subsystem: Nitrogen metabolism

- H2O + Diphosphate -> H+ + 2 phosphate in the cytoplasm. Inorganic Diphosphatase (EC 3.6.1.1), encoded by Muricomes_intestini_DSM_29489__.RAST.CDS.3059.
Subsystem: Oxidative phosphorylation

- ATP + GTP + H2O + sulfate -> 5-adenylyl sulfate(2-) + GDP + phosphate + Diphosphate in the cytoplasm. Sulfate adenyltransferase (EC 2.7.7.4), encoded by unknown gene and Muricomes_intestini_DSM_29489__.RAST.CDS.2636.
- H+ + NADPH + Oxidized thioredoxin <-> NADP+ + Reduced thioredoxin in the cytoplasm. Thioredoxin reductase (EC 1.8.1.9), encoded by Muricomes_intestini_DSM_29489__.RAST.CDS.344 or Muricomes_intestini_DSM_29489__.RAST.CDS.2156 or Muricomes_intestini_DSM_29489__.RAST.CDS.1012.
Subsystem: Sulfur metabolism

- ATP + H2O + Selenide -> AMP + phosphate + Selenophosphate in the cytoplasm. Selenophosphate Synthase (EC 2.7.9.3), encoded by Muricomes_intestini_DSM_29489__.RAST.CDS.1973.
Subsystem: Selenoamino acid metabolism

- Naphthyl-2-methyl-succinic acid + Succinyl-CoA <-> Naphthyl-2-methyl-succinyl-CoA + Succinate in the cytoplasm. Acetyl-CoA:acetoacetyl-CoA transferase, alpha subunit (EC 2.8.3.8) (EC 2.8.3.-), encoded by (Muricomes_intestini_DSM_29489__.RAST.CDS.654 or Muricomes_intestini_DSM_29489__.RAST.CDS.2414) and unknown gene.
Subsystem: Naphthalene degradation

- 2 H+ + 2 superoxide -> Hydrogen peroxide + O2 in the cytoplasm. Superoxide Dismutase (EC 1.15.1.1), encoded by Muricomes_intestini_DSM_29489__.RAST.CDS.2605 or Muricomes_intestini_DSM_29489__.RAST.CDS.753 or Muricomes_intestini_DSM_29489__.RAST.CDS.56.
- Hydrogen peroxide + Reduced thioredoxin -> 2 H2O + Oxidized thioredoxin in the cytoplasm. hydrogen peroxide reductase (thioredoxin) (EC 1.11.1.7), encoded by Muricomes_intestini_DSM_29489__.RAST.CDS.2155 or Muricomes_intestini_DSM_29489__.RAST.CDS.2697 or Muricomes_intestini_DSM_29489__.RAST.CDS.1013.
Subsystem: ROS detoxification

- dTDP-4-dehydro-6-deoxy-L-mannose(2-) + H+ + NADPH <-> dTDP-L-rhamnose + NADP+ in the cytoplasm. dTDP-4-dehydrorhamnose reductase, reversible (EC 1.1.1.133), encoded by Muricomes_intestini_DSM_29489__.RAST.CDS.1114.
Subsystem: Lipopolysaccharide biosynthesis

- H2O + Peptide-L-methionine + Oxidized thioredoxin <-> Peptide-L-methionine (R)-S-oxide + Reduced thioredoxin in the cytoplasm. Peptide-methionine thioredoxin-disulfide S-oxidoreductase, encoded by Muricomes_intestini_DSM_29489__.RAST.CDS.3230.
Subsystem: Others